Leucodelphinidin biosynthesis

Organism: Fragaria vesca
Source: Plant Reactome R-FVE-1119322; GO: obsolete leucoanthocyanidin biosynthetic process (GO:0051557)

Inferred computationally, by protein orthology, from the curated rice pathway; names of forms and residue numbers follow that pathway's proteins.

Part of: Secondary metabolism

Steps (the source gives no order):

1. eriodictyol+O2+alpha-ketoglutarate->dihydroquercetin+CO2+succinate
Inputs: eriodictyol + O2 + 2OG
Outputs: dihydroquercetin + CO2 + SUCCA
Location: cytosol
Catalyst: mrna14611.1-v1.0-hybrid, flavanone 3-dioxygenase activity (EC 1.14.11.9)
Where:
  2OG = 2-oxoglutarate(2-)
  dihydroquercetin = (+)-taxifolin
  SUCCA = succinate(2-)

2. dihydrokaempferol + NADPH + H+ + O2 -> dihydroquercetin + NADP+ + H2O
Inputs: dihydrokaempferol + NADPH + H+ + O2
Outputs: dihydroquercetin + NADP+ + H2O
Location: cytosol
Catalyst: mrna25801.1-v1.0-hybrid, flavonoid 3'-monooxygenase activity (EC 1.14.14.82)

Participating genes (2): mrna14611.1-v1.0-hybrid, mrna25801.1-v1.0-hybrid